tRNA modification in Fervidobacterium pennivorans DSM 9078

Genome GCF_000235405.2 (Thermotogota); 30 of 67 orthologous groups present.

- DusA, tRNA-dihydrouridine synthase (COG0042; EC 1.3.1.91): FERPE_RS00805 (WP_014450785.1, 308 aa)
- MiaA, tRNA A37 N6-isopentenylltransferase MiaA (COG0324; EC 2.5.1.75): FERPE_RS03805 (WP_014451335.1, 302 aa)
- MiaB, tRNA A37 methylthiotransferase MiaB (COG0621; EC 2.8.4.3): FERPE_RS02465 (WP_014451103.1, 430 aa), FERPE_RS05300 (WP_211204763.1, 433 aa), FERPE_RS08110 (WP_014452144.1, 431 aa)
- TsaB, tRNA A37 threonylcarbamoyladenosine modification protein TsaB (COG1214): FERPE_RS07300 (WP_245530403.1, 235 aa)
- TsaC, tRNA A37 threonylcarbamoyladenosine synthetase subunit TsaC/SUA5/YrdC (COG0009; EC 2.7.7.87): FERPE_RS04725 (WP_014451512.1, 333 aa)
- TsaD, tRNA A37 threonylcarbamoyltransferase TsaD (COG0533; EC 2.3.1.234): FERPE_RS05185 (WP_014451602.1, 339 aa)
- TsaE, tRNA A37 threonylcarbamoyladenosine biosynthesis protein TsaE (COG0802): FERPE_RS01010 (WP_014450826.1, 160 aa)
- Trm11, tRNA G10 N-methylase Trm11 (COG1041; EC 2.1.1.214): FERPE_RS08390 (WP_014452200.1, 278 aa)
- TrmB, tRNA G46 N7-methylase TrmB (COG0220; EC 2.1.1.33): FERPE_RS06285 (WP_014451802.1, 321 aa)
- TrmD, tRNA G37 N-methylase TrmD (COG0336; EC 2.1.1.228): FERPE_RS04545 (WP_014451477.1, 246 aa)
- MnmA, tRNA U34 2-thiouridine synthase MnmA/TrmU, contains the PP-loop ATPase domain (COG0482; EC 2.8.1.13): FERPE_RS10055 (WP_014452519.1, 362 aa)
- MnmE, tRNA U34 5-carboxymethylaminomethyl modifying GTPase MnmE/TrmE (COG0486): FERPE_RS00845 (WP_245530457.1, 459 aa)
- MnmG, tRNA U34 5-carboxymethylaminomethyl modifying enzyme MnmG/GidA (COG0445): FERPE_RS09715 (WP_014452452.1, 631 aa)
- PcnB, tRNA nucleotidyltransferase/poly(A) polymerase (COG0617; EC 2.7.7.72): FERPE_RS07020 (WP_014451940.1, 891 aa)
- QueA, S-adenosylmethionine:tRNA-ribosyltransferase-isomerase (queuine synthetase) (COG0809; EC 2.4.99.17): FERPE_RS09420 (WP_014452394.1, 347 aa)
- QueD, 6-pyruvoyl-tetrahydropterin synthase (COG0720; EC 4.1.2.50): FERPE_RS10100 (WP_014452527.1, 119 aa)
- QueE, 7-carboxy-7-deazaguanine synthase NrdG/QueE (COG0602; EC:4.3.99.3): FERPE_RS03455 (WP_014451280.1, 178 aa), FERPE_RS07315 (WP_014451997.1, 202 aa)
- Gcd14, tRNA A58 N-methylase Trm61 (COG2519; EC 2.1.1.220): FERPE_RS09565 (WP_041263536.1, 286 aa)
- SpoU, tRNA G18 (ribose-2'-O)-methylase SpoU (COG0566; EC 2.1.1.34): FERPE_RS06270 (WP_014451799.1, 235 aa)
- RluF, tRNA(Tyr)-35 pseudouridylate synthase RluF (COG1187): FERPE_RS01655 (WP_014450946.1, 245 aa)
- Tgt, Queuine/archaeosine tRNA-ribosyltransferase (COG0343; EC 2.4.2.29): FERPE_RS07075 (WP_014451950.1, 374 aa)
- TilS, tRNA(Ile)-lysidine synthase TilS/MesJ or tRNA-C32 2-thiocytidine synthase TtcA (COG0037; EC 6.3.4.19;EC 2.8.1.-): FERPE_RS01970 (WP_014451005.1, 451 aa), FERPE_RS06320 (WP_014451809.1, 303 aa)
- TmcAL, tRNA(Met) C34-N4-acetylcytidine synthase TmcAL (COG1323; EC 6.3.4.-): FERPE_RS09980 (WP_014452504.1, 423 aa)
- TrmA, tRNA/tmRNA/rRNA uracil-C5-methylase, TrmA/RlmC/RlmD family (COG2265; EC 2.1.1.35;EC 2.1.1.189;EC 2.1.1.190): FERPE_RS03695 (WP_014451315.1, 456 aa)
- TrmFO, Folate-dependent tRNA-U54 methylase TrmFO/GidA (COG1206; EC 2.1.1.74): FERPE_RS01320 (WP_014450878.1, 433 aa)
- TapT, tRNA-U47 aminocarboxypropyltransferase TapT (COG1187; EC:2.5.1.25): FERPE_RS01655 (WP_014450946.1, 245 aa)
- TrmN6, tRNA1(Val) A37 N6-methylase TrmN6 (COG4123; EC 2.1.1.223): FERPE_RS09765 (WP_014452462.1, 223 aa)
- Trm14, tRNA-G6 N2-methylase Trm14 (COG0116; EC 2.1.1.256): FERPE_RS06260 (WP_014451797.1, 379 aa)
- TruA, tRNA-U38,U39,U40 pseudouridine synthase TruA (COG0101; EC 5.4.99.12): FERPE_RS02335 (WP_014451078.1, 246 aa)
- TruB, tRNA-U55 pseudouridine synthase TruB (COG0130; EC 5.4.99.25): FERPE_RS06190 (WP_014451784.1, 320 aa)
Not found in this genome: MiaE (COG4445), TcdA (COG1179), Bud32 (COG3642), Pcc1 (COG2892), MnmC (COG4121), QueC (COG0603), QueFC (COG0780), QueG (COG1600), CCA1 (COG1746), Cgi121 (COG1617), Pus10 (COG1258), SEN2 (COG1676), SelU (COG2603), TadA (COG0590), Tan1 (COG1818), Thg1 (COG4021), TiaS (COG1571), TmcA (COG1444), Trl1 (COG5324), Trm4 (COG0144), Trm5 (COG2520), Trm7 (COG0293), TrmJ (COG0565), Dcm (COG0270), CmoB (COG0500), CmoM (COG2227), TrmK (COG2384), TrmL (COG0219), TrmO (COG1720), TrmR (COG4122), TrmY (COG1901), Trm1 (COG1867), Trm10 (COG2419), TruD (COG0585), Tyw1 (COG0731), Tyw3 (COG1590),  (COG2117)
